Type II secretion/Type IV pili in Brachyspira intermedia PWSA

Genome GCF_000223215.1 (Spirochaetota); 1 of 27 orthologous groups present.

- PilF, Type IV pilus assembly pilotin PilF, contains TPR repeats (COG3063): BINT_RS01040 (WP_014486701.1, 594 aa), BINT_RS04145 (WP_014487302.1, 305 aa), BINT_RS05300 (WP_014487521.1, 424 aa), BINT_RS08865 (WP_014488232.1, 390 aa)
Not found in this genome: EpsS (COG6003), FimT (COG4970), GspC (COG3031), GspD (COG1450), GspE (COG2804), GspF (COG1459), GspL (COG4972), GspM (COG3166), GspN (COG6001), GspO (COG1989), GspO (COG2165), GspS (COG6002), ComE (COG4796), PulJ (COG4795), PilO (COG3167), FimV (COG3170), PilA (COG4969), PilE (COG4968), PilJ (COG6004), PilT (COG2805), PilV (COG4967), PilW (COG4966), PilX (COG4726), PilY1 (COG3419), PilX2 (COG6006), PilY2 (COG6005)
